Mismatch repair - Niveibacterium terrae
KEGG pathway ntb03430
Organism: Niveibacterium terrae (Prokaryotes > Bacteria > Betaproteobacteria > Niveibacterium)
The steps and any description are KEGG's general ones. This genome's genes are matched to them by orthology.
Only part of this genome's gene assignments is listed here.
Class: Genetic Information Processing > Replication and repair

DNA mismatch repair (MMR) is a highly conserved biological pathway that plays a key role in maintaining genomic stability. MMR corrects DNA mismatches generated during DNA replication, thereby preventing mutations from becoming permanent in dividing cells. MMR also suppresses homologous recombination and was recently shown to play a role in DNA damage signaling. Defects in MMR are associated with genome-wide instability, predisposition to certain types of cancer including HNPCC, resistance to certain chemotherapeutic agents, and abnormalities in meiosis and sterility in mammalian systems. The Escherichia coli MMR pathway has been extensively studied and is well characterized. In E. coli, the mismatch-activated MutS-MutL-ATP complex licenses MutH to incise the nearest unmethylated GATC sequence. UvrD and an exonuclease generate a gap. This gap is filled by pol III and DNA ligase. The GATC sites are then methylated by Dam. Several human MMR proteins have been identified based on their homology to E. coli MMR proteins. These include human homologs of MutS and MutL. Although E. coli MutS and MutL proteins are homodimers, human MutS and MutL homologs are heterodimers. The role of hemimethylated dGATC sites as a signal for strand discrimination is not conserved from E. coli to human. Human MMR is presumed to be nick-directed in vivo, and is thought to discriminate daughter and template strands using a strand-specific nick.

Genes
* sbcB (ACHFB9_00650): exodeoxyribonuclease I [K01141; EC 3.1.11.1]
* ligA (ACHFB9_09650): DNA ligase (NAD+) [K01972; EC 6.5.1.2]
* dnaE (ACHFB9_13780): DNA polymerase III subunit alpha [K02337; EC 2.7.7.7]
* dnaN (ACHFB9_00015): DNA polymerase III subunit beta [K02338; EC 2.7.7.7]
* holB (ACHFB9_08805): DNA polymerase III subunit delta' [K02341; EC 2.7.7.7]
* dnaX (ACHFB9_03725): DNA polymerase III subunit gamma/tau [K02343; EC 2.7.7.7]
* ssb (ACHFB9_07560): single-strand DNA-binding protein [K03111]
* ssb (ACHFB9_17485): single-strand DNA-binding protein [K03111]
* mutS (ACHFB9_10120): DNA mismatch repair protein MutS [K03555]
* mutL (ACHFB9_05295): DNA mismatch repair protein MutL [K03572]
* xseA (ACHFB9_05075): exodeoxyribonuclease VII large subunit [K03601; EC 3.1.11.6]
* recJ (ACHFB9_08140): single-stranded-DNA-specific exonuclease [K07462; EC 3.1.-.-]
